Isopentenyl diphosphate biosynthesis via DXP pathway in Burkholderia ambifaria AMMD

Class: Isoprenoid biosynthesis. Proteins placed by automatic annotation (unreviewed entries).

Sub-pathway: isopentenyl diphosphate from 1-deoxy-D-xylulose 5-phosphate
Step 5 of 6: (E)-4-hydroxy-3-methylbut-2-enyl-diphosphate synthase (flavodoxin) (EC 1.17.7.3). Genes: ispG (Bamb_1750, Q0BEW7)
  (2E)-4-hydroxy-3-methylbut-2-enyl diphosphate + oxidized [flavodoxin] + H2O + 2 H(+) = 2-C-methyl-D-erythritol 2,4-cyclic diphosphate + reduced [flavodoxin] [RHEA:43604]
Step 6 of 6: 4-hydroxy-3-methylbut-2-enyl diphosphate reductase (EC 1.17.7.4). Genes: ispH (Bamb_4876, Q0B5Z8), ispH (Bamb_2546, Q0BCM1)
  dimethylallyl diphosphate + 2 oxidized [2Fe-2S]-[ferredoxin] + H2O = (2E)-4-hydroxy-3-methylbut-2-enyl diphosphate + 2 reduced [2Fe-2S]-[ferredoxin] + 2 H(+) [RHEA:24825]
  isopentenyl diphosphate + 2 oxidized [2Fe-2S]-[ferredoxin] + H2O = (2E)-4-hydroxy-3-methylbut-2-enyl diphosphate + 2 reduced [2Fe-2S]-[ferredoxin] + 2 H(+) [RHEA:24488]
